Protein processing in endoplasmic reticulum - Cavia porcellus (domestic guinea pig)
KEGG pathway cpoc04141
Organism: Cavia porcellus (domestic guinea pig) (Eukaryotes > Animals > Mammals > Rodents)
Genes are placed on KEGG's reference pathway by orthology. The organism may not use every step.
Class: Genetic Information Processing > Folding, sorting and degradation

The endoplasmic reticulum (ER) is a subcellular organelle where proteins are folded with the help of lumenal chaperones. Newly synthesized peptides enter the ER via the sec61 pore and are glycosylated. Correctly folded proteins are packaged into transport vesicles that shuttle them to the Golgi complex. Misfolded proteins are retained within the ER lumen in complex with molecular chaperones. Proteins that are terminally misfolded bind to BiP and are directed toward degradation through the proteasome in a process called ER-associated degradation (ERAD). Accumulation of misfolded proteins in the ER causes ER stress and activates a signaling pathway called the unfolded protein response (UPR). In certain severe situations, however, the protective mechanisms activated by the UPR are not sufficient to restore normal ER function and cells die by apoptosis.

Interactions and regulation (reference wiring, genes placed by orthology)
- Key: -> activation, -| inhibition, => induced expression, =| repressed expression, --- binding, -+- dissociation, ..> indirect effect, -/- lost interaction, ... state change.
- Sec13/Sec31b/Sec31a --- Sec23b group (Sec23b, Sec23a, Sec24a, Sec24b, Sec24d, Sec24c); Sar1a/Sar1b
- Preb -> Sar1a/Sar1b
- Ero1a/Ero1b -> P4hb group (P4hb, Pdia4, Pdia6, Erp29, Txndc5)
- Bcap31 --- the complex of Ssr1 group (Ssr1, Ssr2, Ssr3, Ssr4) + Sec61a1 group (Sec61a1, Sec61a2, Sec61b, Sec61g, 101787015 [SEC61G])
- Svip -| Ubxn1 group (Ubxn1, Ubxn4, Ubxn2a, Ubxn6, Ubxn8, Nsfl1c); Nploc4
- Svip --- Vcp
- Ubxn1 group --- Vcp
- Nploc4 --- Vcp; Ufd1
- Eif2ak3 phosphorylates Eif2s1
- Eif2ak3 -> Nfe2l2
- Eif2s1 -> Atf4
- Atf4 -> Ddit3; Ppp1r15a
- Ppp1r15a -| Eif2s1 (dephosphorylation)
- Ddit3 -| Bcl2
- Nfe2l2 -> Ddit3
- Wfs1 -| Atf6/Atf6b
- Atf6/Atf6b -> Ddit3
- Ern1 -> Traf2; Xbp1
- Traf2 -> Map3k5
- Map3k5 -> Map2k7
- Map2k7 -> Mapk9/Mapk10/Mapk8
- Xbp1 -> Ddit3
- Bcl2 -| Bax/Bak1
- Bax/Bak1 -> Capn1/Capn2

Genes
- Ost4 (100725756): dolichyl-diphosphooligosaccharide---protein glycosyltransferase subunit 4 [K00730]
- Mogs (100736016): mannosyl-oligosaccharide glucosidase [K01228; EC 3.2.1.106]
- Man1a2 (100723880): LOW QUALITY PROTEIN: mannosyl-oligosaccharide 1,2-alpha-mannosidase IB [K01230; EC 3.2.1.113]
- Man1a1 (100732532): mannosyl-oligosaccharide 1,2-alpha-mannosidase IA [K01230; EC 3.2.1.113]
- Man1c1 (100733888): LOW QUALITY PROTEIN: mannosyl-oligosaccharide 1,2-alpha-mannosidase IC [K01230; EC 3.2.1.113]
- Capn1 (100726550): calpain-1 catalytic subunit isoform X2 [K01367; EC 3.4.22.52]
- Ngly1 (100714544): peptide-N(4)-(N-acetyl-beta- glucosaminyl)asparagine amidase isoform X1 [K01456; EC 3.5.1.52]
- Bax (100730890): apoptosis regulator BAX isoform X1 [K02159]
- Bcl2 (100733337): LOW QUALITY PROTEIN: apoptosis regulator Bcl-2 [K02161]
- Skp1 (100135616): S-phase kinase-associated protein 1 [K03094]
- Traf2 (100733145): TNF receptor-associated factor 2 isoform X2 [K03173; EC 2.3.2.27]
- Eif2s1 (100716377): eukaryotic translation initiation factor 2 subunit 1 [K03237]
- Hspa8 (100713849): heat shock cognate 71 kDa protein [K03283]
- Hspa6 (100715119): heat shock 70 kDa protein 6 [K03283]
- 100717205: heat shock 70 kDa protein 1B [K03283]
- 100717481: heat shock 70 kDa protein 1-like [K03283]
- 100729464: heat shock 70 kDa protein 1B-like [K03283]
- Cul1 (100727053): cullin-1 [K03347]
- Capn2 (100725761): calpain-2 catalytic subunit [K03853; EC 3.4.22.53]
- Rbx1 (100714763): E3 ubiquitin-protein ligase RBX1 [K03868; EC 2.3.2.32]
- 100725824: LOW QUALITY PROTEIN: heat shock protein HSP 90-alpha-like [K04079]
- Hsp90ab1 (100729935): heat shock protein HSP 90-beta [K04079]
- Hsp90aa1 (100733372): heat shock protein HSP 90-alpha [K04079]
- Atf4 (100732296): cyclic AMP-dependent transcription factor ATF-4 [K04374]
- Map3k5 (100722979): LOW QUALITY PROTEIN: mitogen-activated protein kinase kinase kinase 5 [K04426; EC 2.7.11.25]
- Map2k7 (100731057): dual specificity mitogen-activated protein kinase kinase 7 isoform X2 [K04431; EC 2.7.12.2]
- Mapk9 (100714249): mitogen-activated protein kinase 9 isoform X2 [K04440; EC 2.7.11.24]
- Mapk10 (100718766): mitogen-activated protein kinase 10 [K04440; EC 2.7.11.24]
- Mapk8 (100722333): mitogen-activated protein kinase 8 isoform X2 [K04440; EC 2.7.11.24]
- Ddit3 (101787388): DNA damage-inducible transcript 3 protein [K04452]
- Ubqln3 (100717344): LOW QUALITY PROTEIN: ubiquilin-3 [K04523]
- Ubqln4 (100720173): ubiquilin-4 isoform X2 [K04523]
- Ubqln2 (100724333): ubiquilin-2 [K04523]
- Ubqln1 (100725674): ubiquilin-1 isoform X1 [K04523]
- Ube2j2 (100730229): ubiquitin-conjugating enzyme E2 J2 isoform X1 [K04554; EC 2.3.2.23]
- Ube2g2 (100718459): ubiquitin-conjugating enzyme E2 G2 isoform X1 [K04555; EC 2.3.2.23]
- Prkn (100724550): E3 ubiquitin-protein ligase parkin [K04556; EC 2.3.2.31]
- Ssr4 (100727168): translocon-associated protein subunit delta isoform X2 [K04571]
- Ganab (100731374): neutral alpha-glucosidase AB isoform X1 [K05546; EC 3.2.1.207]
- Nfe2l2 (100734862): nuclear factor erythroid 2-related factor 2 isoform X1 [K05638]
- 100719789: ubiquitin-conjugating enzyme E2 D2-like [K06689; EC 2.3.2.23]
- 100720620: ubiquitin-conjugating enzyme E2 D2-like [K06689; EC 2.3.2.23]
- Ube2d4 (100729437): ubiquitin-conjugating enzyme E2 D4 isoform X1 [K06689; EC 2.3.2.23]
- Ube2d3 (100730907): ubiquitin-conjugating enzyme E2 D3 [K06689; EC 2.3.2.23]
- Ube2d2 (100732779): ubiquitin-conjugating enzyme E2 D2 [K06689; EC 2.3.2.23]
- Ube2d1 (100734273): ubiquitin-conjugating enzyme E2 D1 [K06689; EC 2.3.2.23]
- Stt3a (100720801): dolichyl-diphosphooligosaccharide--protein glycosyltransferase subunit STT3A [K07151; EC 2.4.99.18]
- Stt3b (100735712): LOW QUALITY PROTEIN: dolichyl-diphosphooligosaccharide--protein glycosyltransferase subunit STT3B [K07151; EC 2.4.99.18]
- Sec61g (100725897): protein transport protein Sec61 subunit gamma [K07342]
- 101787015: protein transport protein Sec61 subunit gamma-like [K07342]
- Mbtps2 (100713910): LOW QUALITY PROTEIN: membrane-bound transcription factor site-2 protease [K07765; EC 3.4.24.85]
- Sar1a (100717015): GTP-binding protein SAR1a [K07953; EC 3.6.5.-]
- Sar1b (100724907): GTP-binding protein SAR1b [K07953; EC 3.6.5.-]
- Canx (100726237): calnexin [K08054]
- Pdia3 (100725599): protein disulfide-isomerase A3 [K08056; EC 5.3.4.1]
- Calr (100713922): calreticulin [K08057]
- 100728485: calreticulin-like [K08057]
- Prkcsh (100721746): protein kinase C substrate 80K-H [K08288]
- Mbtps1 (100727902): membrane-bound transcription factor site-1 protease [K08653; EC 3.4.21.112]
- Ern1 (100733391): serine/threonine-protein kinase/endoribonuclease IRE1 [K08852; EC 2.7.11.1, 3.1.26.-]
- Eif2ak3 (100725836): eukaryotic translation initiation factor 2-alpha kinase 3 isoform X1 [K08860; EC 2.7.11.1]
- Xbp1 (100719734): LOW QUALITY PROTEIN: X-box-binding protein 1 [K09027]
- Atf6b (100726957): cyclic AMP-dependent transcription factor ATF-6 beta isoform X1 [K09049]
- Atf6 (100730337): cyclic AMP-dependent transcription factor ATF-6 alpha [K09054]
- Sec61b (100717560): protein transport protein Sec61 subunit beta [K09481]
- Hspa4l (100723123): heat shock protein 110kDa [K09485]
- Hsph1 (100734848): heat shock protein 110kDa [K09485]
- Hyou1 (100721624): hypoxia up-regulated 1 [K09486]
- Hsp90b1 (100723767): endoplasmin isoform X2 [K09487]
- Hspa5 (100731108): 78 kDa glucose-regulated protein [K09490; EC 5.6.1.10]
- Dnaja1 (100722445): dnaJ homolog subfamily A member 1 [K09502]
- Dnaja2 (100721607): DnaJ homolog subfamily A member 2 [K09503]
- Dnajb1 (111753269): DnaJ homolog subfamily B member 1 [K09507]
- Dnajb2 (100734218): DnaJ homolog subfamily B member 2 [K09508]
- Dnajb11 (100729203): DnaJ homolog subfamily B member 11 [K09517]
- Dnajb12 (100714781): DnaJ homolog subfamily B member 12 [K09518]
- Dnajc1 (100722409): DnaJ homolog subfamily C member 1 [K09521]
- Dnajc3 (100726056): DnaJ homolog subfamily C member 3 [K09523]
- Dnajc5b (100720031): DnaJ homolog subfamily C member 5 [K09525]
- Dnajc5g (100727413): DnaJ homolog subfamily C member 5 [K09525]
- Dnajc5 (100728482): DnaJ homolog subfamily C member 5 [K09525]
- Dnajc10 (100716408): dnaJ homolog subfamily C member 10 [K09530; EC 1.8.4.-]
- Sec63 (100728680): translocation protein SEC63 [K09540]
- Cryaa (100135506): crystallin, alpha A [K09541]
- Cryab (100306972): crystallin, alpha B [K09542]
- Bag1 (100719878): BAG family molecular chaperone regulator 1 [K09555]
- Bag2 (100726997): BCL2-associated athanogene 2 [K09556]
- Stub1 (100717320): E3 ubiquitin-protein ligase CHIP isoform X1 [K09561; EC 2.3.2.27]
- Hspbp1 (100713903): hsp70-interacting protein [K09562]
- P4hb (100733944): protein disulfide-isomerase [K09580; EC 5.3.4.1]
- Pdia4 (100725231): protein disulfide-isomerase A4 [K09582; EC 5.3.4.1]
- Pdia6 (100716320): protein disulfide-isomerase A6 isoform X2 [K09584; EC 5.3.4.1]
- Erp29 (100731699): endoplasmic reticulum resident protein 29 [K09586]
- Lman1 (100728262): LOW QUALITY PROTEIN: protein ERGIC-53 [K10080]
- Lman1l (100714820): lectin, mannose-binding 1-like [K10081]
- Lman2 (100735111): vesicular integral-membrane protein VIP36 [K10082]
- Edem1 (100714413): ER degradation enhancer, mannosidase alpha-like 1 [K10084]
- Edem2 (100714018): ER degradation enhancer, mannosidase alpha-like 2 [K10085]
- Edem3 (100731767): ER degradation enhancer, mannosidase alpha-like 3 [K10086]
- Os9 (100718519): protein OS-9 [K10088]
- Fbxo2 (100322881): F-box only protein 2 [K10099]
- Fbxo6 (100724661): F-box only protein 6 [K10100]
- Ube2g1 (100729908): ubiquitin-conjugating enzyme E2 G1 [K10575; EC 2.3.2.23]
- 100717486: ubiquitin-conjugating enzyme E2 J1 [K10578; EC 2.3.2.23]
- Ube2j1 (100729250): ubiquitin-conjugating enzyme E2 J1 [K10578; EC 2.3.2.23]
- Ube4b (100727679): ubiquitin conjugation factor E4 B isoform X1 [K10597; EC 2.3.2.27]
- Syvn1 (100722976): LOW QUALITY PROTEIN: E3 ubiquitin-protein ligase synoviolin [K10601; EC 2.3.2.27]
- Amfr (100729655): E3 ubiquitin-protein ligase AMFR [K10636; EC 2.3.2.36]
- Marchf6 (100716981): E3 ubiquitin-protein ligase MARCH6 [K10661; EC 2.3.2.27]
- Rnf5 (100713396): E3 ubiquitin-protein ligase RNF5 [K10666; EC 2.3.2.27]
- Rnf185 (100731418): E3 ubiquitin-protein ligase RNF185 isoform X1 [K10666; EC 2.3.2.27]
- Rad23a (100713642): UV excision repair protein RAD23 homolog A isoform X1 [K10839]
- Rad23b (100724104): UV excision repair protein RAD23 homolog B [K10839]
- Ero1a (100730741): ERO1-like protein alpha [K10950; EC 1.8.4.-]
- Sec61a1 (100723492): protein transport protein Sec61 subunit alpha [K10956]
- Sec61a2 (100725024): protein transport protein Sec61 subunit alpha [K10956]
- Ero1b (100732589): ERO1-like protein beta [K10976; EC 1.8.4.-]
- Derl1 (100727484): Derlin-1 [K11519]
- Uggt2 (100716858): UDP-glucose:glycoprotein glucosyltransferase [K11718; EC 2.4.1.-]
- Uggt1 (100726435): UDP-glucose:glycoprotein glucosyltransferase [K11718; EC 2.4.1.-]
- 100713724: LOW QUALITY PROTEIN: ataxin-3-like [K11863; EC 3.4.22.-]
- Atxn3 (100719182): ataxin-3 [K11863; EC 3.4.22.-]
- Sec62 (100729228): translocation protein SEC62 [K12275]
- Rpn1 (100721563): dolichyl-diphosphooligosaccharide---protein glycosyltransferase subunit 1 (ribophorin I) [K12666]
- Rpn2 (100727934): dolichyl-diphosphooligosaccharide---protein glycosyltransferase subunit 2 (ribophorin II) [K12667]
- Dad1 (100733152): dolichyl-diphosphooligosaccharide---protein glycosyltransferase subunit DAD1/OST2 [K12668]
- Ddost (100719976): dolichyl-diphosphooligosaccharide---protein glycosyltransferase subunit DDOST/WBP1 [K12670]
- Ssr1 (100729627): translocon-associated protein subunit alpha isoform X2 [K13249]
- Ssr2 (100719900): translocon-associated protein subunit beta [K13250]
- Ssr3 (100726044): translocon-associated protein subunit gamma [K13251]
- Vcp (100727952): transitional endoplasmic reticulum ATPase [K13525]
- Yod1 (100714320): ubiquitin thioesterase OTU1 isoform X2 [K13719; EC 3.1.2.-]
- Txndc5 (100734063): thioredoxin domain-containing protein 5 [K13984; EC 5.3.4.1]
- Derl3 (100716497): Derlin-2/3 [K13989]
- Derl2 (100726457): Derlin-2/3 [K13989]
- Ckap4 (100720288): cytoskeleton-associated protein 4 [K13999]
- Rrbp1 (100727055): ribosome-binding protein 1 [K14000]
- Sil1 (100722382): nucleotide exchange factor SIL1 [K14001]
- Preb (100721438): prolactin regulatory element-binding protein [K14003]
- Sec13 (100716969): protein SEC13 homolog isoform X1 [K14004]
- Sec31b (100724123): protein transport protein Sec31B [K14005]
- Sec31a (100725067): LOW QUALITY PROTEIN: protein transport protein Sec31A [K14005]
- Sec23b (100721180): protein transport protein Sec23B [K14006]
- Sec23a (100734358): protein transport protein Sec23A [K14006]
- Sec24a (100713898): protein transport protein Sec24A [K14007]
- Sec24b (100717545): protein transport protein Sec24B isoform X2 [K14007]
- Sec24d (100718983): LOW QUALITY PROTEIN: protein transport protein Sec24D [K14007]
- Sec24c (100720539): protein transport protein Sec24C isoform X2 [K14007]
- Erlec1 (100716310): endoplasmic reticulum lectin 1 [K14008]
- Bcap31 (100728003): B-cell receptor-associated protein 31 [K14009]
- Tram1 (100735155): translocating chain-associated membrane protein 1 [K14010]
- Ubxn6 (100734568): UBX domain-containing protein 6 [K14011]
- Nsfl1c (100716759): NSFL1 cofactor p47 isoform X2 [K14012]
- Svip (100727755): small VCP/p97-interacting protein [K14014]
- Nploc4 (100735532): nuclear protein localization protein 4 [K14015]
- Ufd1 (100728094): ubiquitin fusion degradation protein 1 [K14016]
- Plaa (100730871): phospholipase A-2-activating protein [K14018]
- Ppp1r15a (100727559): LOW QUALITY PROTEIN: protein phosphatase 1 regulatory subunit 15A [K14019]
- Wfs1 (100731167): wolfamin [K14020]
- Bak1 (100734553): bcl-2 homologous antagonist/killer isoform X2 [K14021]
- Selenos (100713682): selenoprotein S [K14025]
- Sel1l2 (100728453): SEL1 protein [K14026]
- Sel1l (100730201): SEL1 protein [K14026]
- Herpud1 (100725853): homocysteine-responsive endoplasmic reticulum-resident ubiquitin-like domain member 1 protein [K14027]
- Magt1 (100714677): magnesium transporter protein 1 [K19478]
- Tusc3 (100731284): tumor suppressor candidate 3 [K19478]
- Man1b1 (100715996): endoplasmic reticulum mannosyl-oligosaccharide 1,2-alpha-mannosidase isoform X1 [K23741; EC 3.2.1.209]
- Ubxn1 (100730541): UBX domain-containing protein 1/4 [K24348]
- Ubxn4 (100735419): UBX domain-containing protein 1/4 [K24348]
- Ubxn2a (100717847): UBX domain-containing protein 2A [K24349]
- Ubxn8 (100719063): UBX domain-containing protein 8 [K24351]
- Ostc (100716987): oligosaccharyltransferase complex subunit OSTC [K26501]
- Tmem258 (100724454): transmembrane protein 258 [K26502]
- Krtcap2 (100714696): dolichyl-diphosphooligosaccharide--protein glycosyltransferase subunit KCP2 [K28202]
